Heme O biosynthesis in Brachybacterium avium

Class: Porphyrin-containing compound metabolism. Proteins placed by automatic annotation (unreviewed entries).

Sub-pathway: heme O from protoheme
Step 1 of 1: heme o synthase (EC 2.5.1.141). Genes: ctaB (CFK39_00140, A0A220U908)
  heme b + (2E,6E)-farnesyl diphosphate + H2O = Fe(II)-heme o + diphosphate [RHEA:28070]
